A KEGG organism pathway
Organism: Achromobacter ruhlandii SCCH3:ACH 33-1365
Projected from a reference pathway through KEGG orthologs, so not all of it need apply to this organism.
Only part of this genome's gene assignments is listed here.

Reactions
  Phenylacetic acid => Phenylacetyl-CoA. ATP + Phenylacetic acid + CoA <=> AMP + Diphosphate + Phenylacetyl-CoA (R02539, EC 6.2.1.30). Catalysed by phenylacetate-CoA ligase: paaK2 (AruCF_1004).
  2-(1,2-Epoxy-1,2-dihydrophenyl)acetyl-CoA <=> 2-Oxepin-2(3H)-ylideneacetyl-CoA (R09837, EC 5.3.3.18). Catalysed by 2-(1,2-epoxy-1,2-dihydrophenyl)acetyl-CoA isomerase: paaG (AruCF_1002).
  3-Oxo-5,6-dehydrosuberyl-CoA => 5-Carboxy-2-pentenoyl-CoA. 3-Oxo-5,6-dehydrosuberyl-CoA + CoA <=> 5-Carboxy-2-pentenoyl-CoA + Acetyl-CoA (R09839, EC 2.3.1.223). Catalysed by 2-(1,2-epoxy-1,2-dihydrophenyl)acetyl-CoA isomerase: paaG.
  Phenylpyruvate <=> L-Phenylalanine. L-Phenylalanine + 2-Oxoglutarate <=> Phenylpyruvate + L-Glutamate (R00694, EC 2.6.1.9). Catalysed by histidinol-phosphate aminotransferase: hisC1 (AruCF_0189), hisC2 (AruCF_0954), AruCF_3700.

Name of this pathway: Phenylalanine metabolism - Achromobacter ruhlandii SCCH3:ACH 33-1365
KEGG pathway aruh00360
Class: Metabolism > Amino acid metabolism
